Organism: Ictidomys tridecemlineatus
Source: Rat Genome Database Pathway Ontology annotations
Evidence codes: ISO sequence orthology

Genes annotated directly: ISO from SMPDB (59):
- Abcc8 (ATP binding cassette subfamily C member 8)
- Abcc9 (ATP binding cassette subfamily C member 9)
- Adrb1 (adrenoceptor beta 1)
- Agtr1 (angiotensin II receptor type 1)
- Atp1a1 (ATPase Na+/K+ transporting subunit alpha 1)
- Atp1a3 (ATPase Na+/K+ transporting subunit alpha 3)
- Atp1b1 (ATPase Na+/K+ transporting subunit beta 1)
- Atp1b2 (ATPase Na+/K+ transporting subunit beta 2)
- Atp1b3 (ATPase Na+/K+ transporting subunit beta 3)
- Atp1b4 (ATPase Na+/K+ transporting family member beta 4)
- Atp2a2 (ATPase sarcoplasmic/endoplasmic reticulum Ca2+ transporting 2)
- Cacna1c (calcium voltage-gated channel subunit alpha1 C)
- Cacna1g (calcium voltage-gated channel subunit alpha1 G)
- Cacna1h (calcium voltage-gated channel subunit alpha1 H)
- Cacna2d2 (calcium voltage-gated channel auxiliary subunit alpha2delta 2)
- Cacnb1 (calcium voltage-gated channel auxiliary subunit beta 1)
- Calm1 (calmodulin 1)
- Chrm2 (cholinergic receptor muscarinic 2)
- Dlg1 (discs large MAGUK scaffold protein 1)
- Fxyd2 (FXYD domain containing ion transport regulator 2)
- Hcn4 (hyperpolarization activated cyclic nucleotide gated potassium channel 4)
- Itpr1 (inositol 1,4,5-trisphosphate receptor type 1)
- Kcna5 (potassium voltage-gated channel subfamily A member 5)
- Kcnd3 (potassium voltage-gated channel subfamily D member 3)
- Kcne1 (potassium voltage-gated channel subfamily E regulatory subunit 1)
- Kcne2 (potassium voltage-gated channel subfamily E regulatory subunit 2)
- Kcnh2 (potassium voltage-gated channel subfamily H member 2)
- Kcnip2 (potassium voltage-gated channel interacting protein 2)
- Kcnj11 (potassium inwardly rectifying channel subfamily J member 11)
- Kcnj2 (potassium inwardly rectifying channel subfamily J member 2)
- Kcnj3 (potassium inwardly rectifying channel subfamily J member 3)
- Kcnj4 (potassium inwardly rectifying channel subfamily J member 4)
- Kcnj5 (potassium inwardly rectifying channel subfamily J member 5)
- Kcnj8 (potassium inwardly rectifying channel subfamily J member 8)
- Kcnk1 (potassium two pore domain channel subfamily K member 1)
- Kcnq1 (potassium voltage-gated channel subfamily Q member 1)
- LOC101966280 (sodium/potassium-transporting ATPase subunit alpha-4)
- LOC101966570 (sodium/potassium-transporting ATPase subunit alpha-2)
- Mylk (myosin light chain kinase)
- Plcb1 (phospholipase C beta 1)
- Pln (phospholamban)
- Prkaca (protein kinase cAMP-activated catalytic subunit alpha)
- Prkar1a (protein kinase cAMP-dependent type I regulatory subunit alpha)
- Ryr2 (ryanodine receptor 2)
- Scn5a (sodium voltage-gated channel alpha subunit 5)
- Slc8a1 (solute carrier family 8 member A1)
- Snta1 (syntrophin alpha 1)
- Sntb1 (syntrophin beta 1)
- Sntb2 (syntrophin beta 2)
- Tnnc1 (troponin C1, slow skeletal and cardiac type)
- Tnnc2 (troponin C2, fast skeletal type)
- Tnni1 (troponin I1, slow skeletal type)
- Tnni2 (troponin I2, fast skeletal type)
- Tnni3 (troponin I3, cardiac type)
- Tnnt1 (troponin T1, slow skeletal type)
- Tnnt2 (troponin T2, cardiac type)
- Tnnt3 (troponin T3, fast skeletal type)
- Tpm1 (tropomyosin 1)
- Tpm2 (tropomyosin 2)

Pathway: metoprolol pharmacodynamics pathway
The pathway of metoprolol-target interaction and of the biochemical or physiological responses to drug. The drug is a selective antagonist of beta adrenergic type 1 receptor. Genetic variations can cause differences in the response of the organism to the drug.
Identifier: PW:0001930
Parent terms: is a metoprolol drug pathway
